5-phospho-alpha-D-ribose 1-diphosphate biosynthesis in Lactiplantibacillus garii

Class: Metabolic intermediate biosynthesis. Proteins placed by automatic annotation (unreviewed entries).

Sub-pathway: 5-phospho-alpha-D-ribose 1-diphosphate from D-ribose 5-phosphate (route I)
Step 1 of 1: ribose-phosphate diphosphokinase (EC 2.7.6.1). Genes: prs (D1831_07920, A0A3R8J756), prs (D1831_01655, A0A426DAL3)
  D-ribose 5-phosphate + ATP = 5-phospho-alpha-D-ribose 1-diphosphate + AMP + H(+) [RHEA:15609]
